# Phosphonate and phosphinate metabolism - Primulina eburnea
KEGG pathway pebu00440
Organism: Primulina eburnea (Eukaryotes > Plants > Eudicots > African violet family)
Derived from the reference map by orthology, which does not show that the pathway is active here.
Class: Metabolism > Metabolism of other amino acids

[Reactions]
  2-Aminoethylphosphonate => CMP-2-aminoethylphosphonate. CTP + 2-Aminoethylphosphonate <=> Diphosphate + CMP-2-aminoethylphosphonate (R04247, EC 2.7.7.14). Catalysed by ethanolamine-phosphate cytidylyltransferase: 140826274, 140831048, 140839692, 140842683.
  CMP-2-aminoethylphosphonate => Diacylglyceryl-2-aminoethylphosphonate. CMP-2-aminoethylphosphonate + 1,2-Diacyl-sn-glycerol <=> CMP + Diacylglyceryl-2-aminoethylphosphonate (R04920, EC 2.7.8.1). Catalysed by ethanolaminephosphotransferase: 140830568, 140834227.
  N-Trimethyl-2-aminoethylphosphonate => CMP-N-trimethyl-2-aminoethylphosphonate. CTP + N-Trimethyl-2-aminoethylphosphonate <=> Diphosphate + CMP-N-trimethyl-2-aminoethylphosphonate (R02590, EC 2.7.7.15). Catalysed by choline-phosphate cytidylyltransferase: 140810120, 140819543, 140838422, 140841734.
